Organism: Eucalyptus grandis
Source: MapMan bin assignment (MapMan 3, Phytozome 201)

Genes assigned to this bin (2):
- LOC104456274 (39S ribosomal protein L22, mitochondrial)
- EUGRSUZ_A01255

MapMan bin: protein > synthesis > ribosomal protein > prokaryotic > chloroplast > 50S subunit > L22
Identifier: 29.2.1.1.1.2.22
Parent bin: protein > synthesis > ribosomal protein > prokaryotic > chloroplast > 50S subunit
